Organism: Calamus simplicifolius
Source: MapMan bin assignment (PLAZA 5.0) (part 3 of 3)

EC_2 transferases, continued:
CALSI_Maker00007198, CALSI_Maker00009060, CALSI_Maker00017684, CALSI_Maker00014205, CALSI_Maker00003381, CALSI_Maker00033193, CALSI_Maker00004412, CALSI_Maker00016142, CALSI_Maker00047520, CALSI_Maker00033816, CALSI_Maker00035374, CALSI_Maker00002700, CALSI_Maker00048403, CALSI_Maker00040185, CALSI_Maker00033035, CALSI_Maker00051018, CALSI_Maker00010347, CALSI_Maker00002889, CALSI_Maker00002713, CALSI_Maker00003176, CALSI_Maker00007076, CALSI_Maker00044577, CALSI_Maker00016441, CALSI_Maker00031754, CALSI_Maker00027800,
CALSI_Maker00002697, CALSI_Maker00032958, CALSI_Maker00020371, CALSI_Maker00017331, CALSI_Maker00025110, CALSI_Maker00016129, CALSI_Maker00041589, CALSI_Maker00016454, CALSI_Maker00026732, CALSI_Maker00043857, CALSI_Maker00017991, CALSI_Maker00021943, CALSI_Maker00031347, CALSI_Maker00043654, CALSI_Maker00041325, CALSI_Maker00021946, CALSI_Maker00037486, CALSI_Maker00027158, CALSI_Maker00022378, CALSI_Maker00040869, CALSI_Maker00027786, CALSI_Maker00012420, CALSI_Maker00036283, CALSI_Maker00035526, CALSI_Maker00028165,
CALSI_Maker00043360, CALSI_Maker00017053, CALSI_Maker00010493, CALSI_Maker00000075, CALSI_Maker00036552, CALSI_Maker00047678, CALSI_Maker00022280, CALSI_Maker00038922, CALSI_Maker00043548, CALSI_Maker00023871, CALSI_Maker00046866, CALSI_Maker00003340, CALSI_Maker00028221, CALSI_Maker00029098, CALSI_Maker00047264, CALSI_Maker00041144, CALSI_Maker00006364, CALSI_Maker00015093, CALSI_Maker00003383, CALSI_Maker00000403, CALSI_Maker00020425, CALSI_Maker00006036, CALSI_Maker00019369, CALSI_Maker00019956, CALSI_Maker00011234,
CALSI_Maker00041459, CALSI_Maker00008322, CALSI_Maker00022074, CALSI_Maker00000313, CALSI_Maker00029406, CALSI_Maker00024288, CALSI_Maker00017485, CALSI_Maker00017589, CALSI_Maker00016186, CALSI_Maker00008625, CALSI_Maker00017813, CALSI_Maker00040183, CALSI_Maker00029338, CALSI_Maker00002714, CALSI_Maker00007919, CALSI_Maker00029296, CALSI_Maker00017449, CALSI_Maker00029127, CALSI_Maker00002950, CALSI_Maker00009159, CALSI_Maker00040027, CALSI_Maker00041417, CALSI_Maker00022640, CALSI_Maker00035534, CALSI_Maker00009770,
CALSI_Maker00009760, CALSI_Maker00025580, CALSI_Maker00047724, CALSI_Maker00036117, CALSI_Maker00038831, CALSI_Maker00019984, CALSI_Maker00046258, CALSI_Maker00019613, CALSI_Maker00033316, CALSI_Maker00043377, CALSI_Maker00009293, CALSI_Maker00001415, CALSI_Maker00024321, CALSI_Maker00045001, CALSI_Maker00019071, CALSI_Maker00003755, CALSI_Maker00032805, CALSI_Maker00013366, CALSI_Maker00024147, CALSI_Maker00039662, CALSI_Maker00000501, CALSI_Maker00018050, CALSI_Maker00010900, CALSI_Maker00025702, CALSI_Maker00030835,
CALSI_Maker00005505, CALSI_Maker00045200, CALSI_Maker00029483, CALSI_Maker00003579, CALSI_Maker00048490, CALSI_Maker00012373, CALSI_Maker00040099, CALSI_Maker00041443, CALSI_Maker00020728, CALSI_Maker00004441, CALSI_Maker00012859, CALSI_Maker00009883, CALSI_Maker00025225, CALSI_Maker00026178, CALSI_Maker00015781, CALSI_Maker00015762, CALSI_Maker00027519, CALSI_Maker00014408, CALSI_Maker00021318, CALSI_Maker00027077, CALSI_Maker00027681, CALSI_Maker00021505, CALSI_Maker00001240, CALSI_Maker00007189, CALSI_Maker00024540,
CALSI_Maker00046464, CALSI_Maker00009734, CALSI_Maker00026313, CALSI_Maker00023939, CALSI_Maker00025654, CALSI_Maker00002554, CALSI_Maker00014061, CALSI_Maker00039260, CALSI_Maker00037115, CALSI_Maker00026023, CALSI_Maker00026825, CALSI_Maker00036610, CALSI_Maker00049032, CALSI_Maker00014759, CALSI_Maker00023091, CALSI_Maker00030582, CALSI_Maker00015374, CALSI_Maker00001535, CALSI_Maker00036122, CALSI_Maker00015733, CALSI_Maker00020162, CALSI_Maker00024463, CALSI_Maker00036018, CALSI_Maker00018724, CALSI_Maker00034504,
CALSI_Maker00032207, CALSI_Maker00020142, CALSI_Maker00041598, CALSI_Maker00046252, CALSI_Maker00011554, CALSI_Maker00022053, CALSI_Maker00037857, CALSI_Maker00041416, CALSI_Maker00001303, CALSI_Maker00025523, CALSI_Maker00041377, CALSI_Maker00021271, CALSI_Maker00004398, CALSI_Maker00021863, CALSI_Maker00041440, CALSI_Maker00025276, CALSI_Maker00009040, CALSI_Maker00022321, CALSI_Maker00016110, CALSI_Maker00022780, CALSI_Maker00047179, CALSI_Maker00041591, CALSI_Maker00006537, CALSI_Maker00005706, CALSI_Maker00039768,
CALSI_Maker00016530, CALSI_Maker00015391, CALSI_Maker00028559, CALSI_Maker00022729, CALSI_Maker00012512, CALSI_Maker00006687, CALSI_Maker00009804, CALSI_Maker00005004, CALSI_Maker00036110, CALSI_Maker00025109, CALSI_Maker00015965, CALSI_Maker00019581, CALSI_Maker00006769, CALSI_Maker00029961, CALSI_Maker00000340, CALSI_Maker00004460, CALSI_Maker00017172, CALSI_Maker00035071, CALSI_Maker00021552, CALSI_Maker00029220, CALSI_Maker00011290, CALSI_Maker00043427, CALSI_Maker00037125, CALSI_Maker00028991, CALSI_Maker00038491,
CALSI_Maker00029211, CALSI_Maker00013562, CALSI_Maker00039979, CALSI_Maker00007760, CALSI_Maker00015216, CALSI_Maker00047913, CALSI_Maker00012723, CALSI_Maker00017532, CALSI_Maker00009488, CALSI_Maker00006479, CALSI_Maker00021136, CALSI_Maker00016321, CALSI_Maker00011825, CALSI_Maker00008008, CALSI_Maker00012519, CALSI_Maker00039095, CALSI_Maker00050170, CALSI_Maker00035606, CALSI_Maker00032528, CALSI_Maker00008609, CALSI_Maker00017606, CALSI_Maker00027424, CALSI_Maker00016260, CALSI_Maker00009249, CALSI_Maker00026213,
CALSI_Maker00040602, CALSI_Maker00029426, CALSI_Maker00029883, CALSI_Maker00015152, CALSI_Maker00017688, CALSI_Maker00011907, CALSI_Maker00028039, CALSI_Maker00006089, CALSI_Maker00044055, CALSI_Maker00045079, CALSI_Maker00003577, CALSI_Maker00013221, CALSI_Maker00044595, CALSI_Maker00020497, CALSI_Maker00028668, CALSI_Maker00004529, CALSI_Maker00009596, CALSI_Maker00022438, CALSI_Maker00016047, CALSI_Maker00009250, CALSI_Maker00003128, CALSI_Maker00047840, CALSI_Maker00013200, CALSI_Maker00002708, CALSI_Maker00036617,
CALSI_Maker00047397, CALSI_Maker00015807, CALSI_Maker00004819, CALSI_Maker00011391, CALSI_Maker00042977, CALSI_Maker00019230, CALSI_Maker00002452, CALSI_Maker00000051, CALSI_Maker00033138, CALSI_Maker00029452, CALSI_Maker00021466, CALSI_Maker00002757, CALSI_Maker00039853, CALSI_Maker00003362, CALSI_Maker00022050, CALSI_Maker00030430, CALSI_Maker00040043, CALSI_Maker00036651, CALSI_Maker00012932, CALSI_Maker00024195, CALSI_Maker00033963, CALSI_Maker00029286, CALSI_Maker00026781, CALSI_Maker00019731, CALSI_Maker00014800,
CALSI_Maker00003371, CALSI_Maker00005512, CALSI_Maker00015725, CALSI_Maker00017610, CALSI_Maker00010325, CALSI_Maker00041403, CALSI_Maker00032351, CALSI_Maker00005002, CALSI_Maker00017852, CALSI_Maker00014935, CALSI_Maker00044605, CALSI_Maker00035215, CALSI_Maker00042443, CALSI_Maker00015795, CALSI_Maker00019201, CALSI_Maker00003342, CALSI_Maker00020491, CALSI_Maker00044835, CALSI_Maker00042732, CALSI_Maker00002642, CALSI_Maker00020032, CALSI_Maker00013322, CALSI_Maker00010017, CALSI_Maker00029123, CALSI_Maker00016229,
CALSI_Maker00013292, CALSI_Maker00043354, CALSI_Maker00019127, CALSI_Maker00023487, CALSI_Maker00020696, CALSI_Maker00025745, CALSI_Maker00018226, CALSI_Maker00013227, CALSI_Maker00022437, CALSI_Maker00020419, CALSI_Maker00006149, CALSI_Maker00003488, CALSI_Maker00030053, CALSI_Maker00030911, CALSI_Maker00014758, CALSI_Maker00010818, CALSI_Maker00010913, CALSI_Maker00041671, CALSI_Maker00030099, CALSI_Maker00005534, CALSI_Maker00023581, CALSI_Maker00017550, CALSI_Maker00013331, CALSI_Maker00015829, CALSI_Maker00022584,
CALSI_Maker00049910, CALSI_Maker00002706, CALSI_Maker00040862, CALSI_Maker00019653, CALSI_Maker00041327, CALSI_Maker00040650, CALSI_Maker00017993, CALSI_Maker00016612, CALSI_Maker00037097, CALSI_Maker00007344, CALSI_Maker00036126, CALSI_Maker00035589, CALSI_Maker00034781, CALSI_Maker00043121, CALSI_Maker00029422, CALSI_Maker00009271, CALSI_Maker00035621, CALSI_Maker00032423, CALSI_Maker00005589, CALSI_Maker00033824, CALSI_Maker00032249, CALSI_Maker00033823, CALSI_Maker00003739, CALSI_Maker00015666, CALSI_Maker00032809,
CALSI_Maker00005183, CALSI_Maker00000910, CALSI_Maker00051085, CALSI_Maker00021190, CALSI_Maker00019935, CALSI_Maker00028556, CALSI_Maker00012387, CALSI_Maker00002704, CALSI_Maker00010316, CALSI_Maker00024402, CALSI_Maker00038716, CALSI_Maker00024539, CALSI_Maker00028593, CALSI_Maker00005701, CALSI_Maker00022329, CALSI_Maker00030197, CALSI_Maker00005005, CALSI_Maker00030709, CALSI_Maker00011869, CALSI_Maker00014545, CALSI_Maker00030719, CALSI_Maker00003637, CALSI_Maker00006611, CALSI_Maker00031606, CALSI_Maker00010407,
CALSI_Maker00020926, CALSI_Maker00026303, CALSI_Maker00049298

EC_3 hydrolases (448):
CALSI_Maker00000418 CALSI_Maker00000605 CALSI_Maker00000614 CALSI_Maker00000644 CALSI_Maker00000898 CALSI_Maker00000933 CALSI_Maker00001010 CALSI_Maker00001770 CALSI_Maker00001829 CALSI_Maker00001843 CALSI_Maker00001846 CALSI_Maker00001968 CALSI_Maker00002039 CALSI_Maker00002118 CALSI_Maker00002160 CALSI_Maker00002501 CALSI_Maker00002560 CALSI_Maker00002566 CALSI_Maker00002937 CALSI_Maker00002978 CALSI_Maker00003013 CALSI_Maker00003054 CALSI_Maker00003082 CALSI_Maker00003084 CALSI_Maker00003534
CALSI_Maker00003623 CALSI_Maker00003723 CALSI_Maker00004011 CALSI_Maker00004071 CALSI_Maker00004185 CALSI_Maker00004350 CALSI_Maker00004431 CALSI_Maker00004592 CALSI_Maker00004672 CALSI_Maker00004761 CALSI_Maker00004883 CALSI_Maker00004958 CALSI_Maker00005074 CALSI_Maker00005075 CALSI_Maker00005084 CALSI_Maker00005090 CALSI_Maker00005095 CALSI_Maker00005152 CALSI_Maker00005286 CALSI_Maker00005470 CALSI_Maker00005521 CALSI_Maker00005646 CALSI_Maker00006173 CALSI_Maker00006176 CALSI_Maker00006245
CALSI_Maker00006304 CALSI_Maker00006640 CALSI_Maker00006666 CALSI_Maker00006675 CALSI_Maker00006742 CALSI_Maker00006864 CALSI_Maker00006976 CALSI_Maker00007127 CALSI_Maker00007745 CALSI_Maker00007852 CALSI_Maker00008197 CALSI_Maker00008204 CALSI_Maker00008502 CALSI_Maker00008550 CALSI_Maker00008600 CALSI_Maker00009138 CALSI_Maker00009203 CALSI_Maker00009326 CALSI_Maker00009386 CALSI_Maker00009609 CALSI_Maker00009937 CALSI_Maker00010059 CALSI_Maker00010144 CALSI_Maker00010179 CALSI_Maker00010213
CALSI_Maker00010245 CALSI_Maker00010317 CALSI_Maker00010573 CALSI_Maker00010577 CALSI_Maker00010764 CALSI_Maker00010855 CALSI_Maker00011074 CALSI_Maker00011276 CALSI_Maker00011277 CALSI_Maker00011278 CALSI_Maker00011422 CALSI_Maker00011618 CALSI_Maker00011705 CALSI_Maker00012037 CALSI_Maker00012097 CALSI_Maker00012456 CALSI_Maker00012524 CALSI_Maker00013302 CALSI_Maker00013314 CALSI_Maker00013318 CALSI_Maker00013330 CALSI_Maker00013487 CALSI_Maker00013520 CALSI_Maker00013727 CALSI_Maker00013739
CALSI_Maker00013795 CALSI_Maker00013804 CALSI_Maker00013945 CALSI_Maker00013994 CALSI_Maker00014174 CALSI_Maker00014211 CALSI_Maker00014279 CALSI_Maker00014323 CALSI_Maker00014327 CALSI_Maker00014332 CALSI_Maker00014379 CALSI_Maker00014520 CALSI_Maker00014850 CALSI_Maker00014903 CALSI_Maker00015039 CALSI_Maker00015130 CALSI_Maker00015213 CALSI_Maker00015378 CALSI_Maker00015394 CALSI_Maker00015524 CALSI_Maker00015776 CALSI_Maker00016139 CALSI_Maker00016141 CALSI_Maker00016345 CALSI_Maker00016388
CALSI_Maker00016444 CALSI_Maker00016713 CALSI_Maker00016836 CALSI_Maker00016864 CALSI_Maker00017246 CALSI_Maker00017356 CALSI_Maker00017358 CALSI_Maker00017627 CALSI_Maker00017787 CALSI_Maker00017873 CALSI_Maker00017885 CALSI_Maker00017939 CALSI_Maker00017943 CALSI_Maker00018276 CALSI_Maker00018291 CALSI_Maker00018330 CALSI_Maker00018783 CALSI_Maker00018815 CALSI_Maker00018944 CALSI_Maker00019157 CALSI_Maker00019237 CALSI_Maker00019248 CALSI_Maker00019628 CALSI_Maker00019696 CALSI_Maker00019974
CALSI_Maker00020002 CALSI_Maker00020004 CALSI_Maker00020013 CALSI_Maker00020266 CALSI_Maker00020286 CALSI_Maker00020454 CALSI_Maker00020999 CALSI_Maker00021179 CALSI_Maker00021360 CALSI_Maker00021508 CALSI_Maker00021514 CALSI_Maker00021515 CALSI_Maker00021520 CALSI_Maker00021533 CALSI_Maker00021537 CALSI_Maker00021538 CALSI_Maker00021541 CALSI_Maker00021562 CALSI_Maker00021626 CALSI_Maker00021871 CALSI_Maker00021919 CALSI_Maker00022011 CALSI_Maker00022203 CALSI_Maker00022283 CALSI_Maker00022294
CALSI_Maker00022543 CALSI_Maker00022546 CALSI_Maker00022560 CALSI_Maker00022606 CALSI_Maker00022777 CALSI_Maker00022869 CALSI_Maker00022879 CALSI_Maker00022886 CALSI_Maker00022998 CALSI_Maker00023000 CALSI_Maker00023001 CALSI_Maker00023495 CALSI_Maker00023573 CALSI_Maker00023577 CALSI_Maker00023578 CALSI_Maker00023748 CALSI_Maker00024167 CALSI_Maker00024250 CALSI_Maker00024299 CALSI_Maker00024312 CALSI_Maker00024436 CALSI_Maker00024437 CALSI_Maker00024438 CALSI_Maker00024687 CALSI_Maker00024691
CALSI_Maker00024753 CALSI_Maker00024922 CALSI_Maker00024938 CALSI_Maker00025025 CALSI_Maker00025198 CALSI_Maker00025239 CALSI_Maker00025257 CALSI_Maker00025260 CALSI_Maker00025399 CALSI_Maker00025656 CALSI_Maker00025982 CALSI_Maker00026131 CALSI_Maker00026133 CALSI_Maker00026151 CALSI_Maker00026153 CALSI_Maker00026158 CALSI_Maker00026172 CALSI_Maker00026458 CALSI_Maker00026482 CALSI_Maker00026526 CALSI_Maker00026531 CALSI_Maker00026543 CALSI_Maker00026719 CALSI_Maker00026884 CALSI_Maker00026913
CALSI_Maker00026915 CALSI_Maker00027005 CALSI_Maker00027013 CALSI_Maker00027082 CALSI_Maker00027130 CALSI_Maker00027139 CALSI_Maker00027140 CALSI_Maker00027293 CALSI_Maker00027384 CALSI_Maker00027410 CALSI_Maker00027436 CALSI_Maker00027437 CALSI_Maker00027438 CALSI_Maker00027439 CALSI_Maker00027606 CALSI_Maker00027754 CALSI_Maker00027998 CALSI_Maker00027999 CALSI_Maker00028049 CALSI_Maker00028055 CALSI_Maker00028175 CALSI_Maker00028180 CALSI_Maker00028190 CALSI_Maker00028193 CALSI_Maker00028194
CALSI_Maker00028196 CALSI_Maker00028201 CALSI_Maker00028288 CALSI_Maker00028362 CALSI_Maker00028427 CALSI_Maker00028529 CALSI_Maker00028922 CALSI_Maker00029030 CALSI_Maker00029037 CALSI_Maker00029117 CALSI_Maker00029392 CALSI_Maker00029665 CALSI_Maker00029702 CALSI_Maker00029847 CALSI_Maker00029902 CALSI_Maker00029998 CALSI_Maker00030051 CALSI_Maker00030079 CALSI_Maker00030122 CALSI_Maker00030241 CALSI_Maker00030810 CALSI_Maker00030854 CALSI_Maker00030998 CALSI_Maker00030999 CALSI_Maker00031072
CALSI_Maker00031182 CALSI_Maker00031425 CALSI_Maker00031617 CALSI_Maker00031648 CALSI_Maker00031698 CALSI_Maker00031776 CALSI_Maker00031779 CALSI_Maker00031805 CALSI_Maker00032225 CALSI_Maker00032237 CALSI_Maker00032253 CALSI_Maker00032279 CALSI_Maker00032394 CALSI_Maker00032431 CALSI_Maker00032742 CALSI_Maker00032754 CALSI_Maker00032757 CALSI_Maker00032787 CALSI_Maker00032982 CALSI_Maker00033046 CALSI_Maker00033489 CALSI_Maker00033495 CALSI_Maker00033634 CALSI_Maker00033930 CALSI_Maker00034105
CALSI_Maker00034207 CALSI_Maker00034215 CALSI_Maker00034233 CALSI_Maker00034275 CALSI_Maker00034281 CALSI_Maker00034286 CALSI_Maker00034393 CALSI_Maker00034611 CALSI_Maker00034627 CALSI_Maker00034690 CALSI_Maker00034756 CALSI_Maker00034988 CALSI_Maker00035093 CALSI_Maker00035255 CALSI_Maker00035447 CALSI_Maker00035475 CALSI_Maker00035802 CALSI_Maker00036102 CALSI_Maker00036259 CALSI_Maker00036723 CALSI_Maker00036794 CALSI_Maker00036949 CALSI_Maker00036961 CALSI_Maker00036962 CALSI_Maker00036965
CALSI_Maker00037377 CALSI_Maker00037400 CALSI_Maker00037605 CALSI_Maker00037618 CALSI_Maker00037638 CALSI_Maker00037717 CALSI_Maker00037911 CALSI_Maker00037958 CALSI_Maker00038301 CALSI_Maker00038410 CALSI_Maker00038438 CALSI_Maker00038454 CALSI_Maker00038463 CALSI_Maker00038470 CALSI_Maker00038955 CALSI_Maker00038960 CALSI_Maker00038967 CALSI_Maker00039197 CALSI_Maker00039207 CALSI_Maker00039209 CALSI_Maker00039220 CALSI_Maker00039339 CALSI_Maker00039698 CALSI_Maker00039699 CALSI_Maker00039714
CALSI_Maker00039870 CALSI_Maker00039923 CALSI_Maker00039954 CALSI_Maker00040336 CALSI_Maker00040806 CALSI_Maker00040936 CALSI_Maker00040964 CALSI_Maker00041383 CALSI_Maker00041453 CALSI_Maker00041622 CALSI_Maker00041674 CALSI_Maker00041710 CALSI_Maker00041764 CALSI_Maker00042007 CALSI_Maker00042266 CALSI_Maker00042600 CALSI_Maker00042602 CALSI_Maker00042614 CALSI_Maker00042709 CALSI_Maker00042751 CALSI_Maker00042801 CALSI_Maker00042812 CALSI_Maker00042962 CALSI_Maker00043352 CALSI_Maker00043477
CALSI_Maker00043478 CALSI_Maker00043632 CALSI_Maker00043736 CALSI_Maker00043769 CALSI_Maker00043920 CALSI_Maker00043951 CALSI_Maker00043954 CALSI_Maker00044207 CALSI_Maker00044277 CALSI_Maker00044280 CALSI_Maker00044558 CALSI_Maker00044559 CALSI_Maker00044566 CALSI_Maker00044943 CALSI_Maker00044966 CALSI_Maker00044985 CALSI_Maker00045070 CALSI_Maker00045093 CALSI_Maker00045303 CALSI_Maker00045317 CALSI_Maker00045627 CALSI_Maker00045812 CALSI_Maker00045813 CALSI_Maker00045816 CALSI_Maker00045818
CALSI_Maker00045821 CALSI_Maker00045826 CALSI_Maker00045908 CALSI_Maker00045912 CALSI_Maker00046074 CALSI_Maker00046563 CALSI_Maker00046669 CALSI_Maker00046671 CALSI_Maker00047095 CALSI_Maker00047256 CALSI_Maker00047744 CALSI_Maker00047756 CALSI_Maker00047793 CALSI_Maker00047899 CALSI_Maker00047925 CALSI_Maker00047948 CALSI_Maker00048109 CALSI_Maker00048120 CALSI_Maker00048247 CALSI_Maker00048381 CALSI_Maker00048382 CALSI_Maker00048397 CALSI_Maker00048406 CALSI_Maker00048423 CALSI_Maker00048659
CALSI_Maker00048786 CALSI_Maker00048883 CALSI_Maker00048891 CALSI_Maker00048977 CALSI_Maker00048983 CALSI_Maker00049116 CALSI_Maker00049199 CALSI_Maker00049841 CALSI_Maker00049864 CALSI_Maker00049923 CALSI_Maker00050039 CALSI_Maker00050052 CALSI_Maker00050058 CALSI_Maker00050448 CALSI_Maker00050516 CALSI_Maker00050619 CALSI_Maker00050692 CALSI_Maker00050707 CALSI_Maker00050899 CALSI_Maker00050920 CALSI_Maker00050934 CALSI_Maker00050953 CALSI_Maker00051176

EC_4 lyases (52):
CALSI_Maker00002144, CALSI_Maker00006857, CALSI_Maker00007818, CALSI_Maker00008748, CALSI_Maker00008907, CALSI_Maker00009780, CALSI_Maker00011223, CALSI_Maker00011316, CALSI_Maker00014233, CALSI_Maker00014492, CALSI_Maker00015540, CALSI_Maker00015816, CALSI_Maker00015992, CALSI_Maker00016650, CALSI_Maker00017745, CALSI_Maker00018168, CALSI_Maker00019119, CALSI_Maker00019485, CALSI_Maker00020443, CALSI_Maker00020709, CALSI_Maker00020744, CALSI_Maker00021830, CALSI_Maker00022296, CALSI_Maker00022305, CALSI_Maker00022933,
CALSI_Maker00024943, CALSI_Maker00029169, CALSI_Maker00029614, CALSI_Maker00029616, CALSI_Maker00030098, CALSI_Maker00032171, CALSI_Maker00033504, CALSI_Maker00034775, CALSI_Maker00036309, CALSI_Maker00036849, CALSI_Maker00037491, CALSI_Maker00037506, CALSI_Maker00041133, CALSI_Maker00041745, CALSI_Maker00042169, CALSI_Maker00042175, CALSI_Maker00042191, CALSI_Maker00042213, CALSI_Maker00044224, CALSI_Maker00046511, CALSI_Maker00047557, CALSI_Maker00048506, CALSI_Maker00049674, CALSI_Maker00049692, CALSI_Maker00049712,
CALSI_Maker00051067, CALSI_Maker00051155

EC_5 isomerases (20):
CALSI_Maker00001845, CALSI_Maker00008614, CALSI_Maker00017303, CALSI_Maker00019703, CALSI_Maker00020880, CALSI_Maker00025108, CALSI_Maker00026442, CALSI_Maker00027198, CALSI_Maker00027214, CALSI_Maker00028765, CALSI_Maker00029704, CALSI_Maker00031784, CALSI_Maker00031814, CALSI_Maker00038067, CALSI_Maker00038444, CALSI_Maker00039145, CALSI_Maker00041766, CALSI_Maker00044582, CALSI_Maker00045319, CALSI_Maker00045645

EC_6 ligases (14):
CALSI_Maker00000007, CALSI_Maker00005840, CALSI_Maker00012993, CALSI_Maker00013977, CALSI_Maker00018033, CALSI_Maker00022784, CALSI_Maker00024334, CALSI_Maker00036934, CALSI_Maker00042265, CALSI_Maker00043173, CALSI_Maker00045140, CALSI_Maker00047393, CALSI_Maker00048322, CALSI_Maker00049249

MapMan bin: Enzyme classification
Identifier: 50
Child terms with annotated genes: Enzyme classification > EC_1 oxidoreductases (826); Enzyme classification > EC_2 transferases (1428); Enzyme classification > EC_3 hydrolases (448); Enzyme classification > EC_4 lyases (52); Enzyme classification > EC_5 isomerases (20); Enzyme classification > EC_6 ligases (14)
